Clusters of the STRING functional association network
Organism: Capsicum annuum

RNA-directed RNA polymerase, and siRNA processing: T459_05024, T459_00389, T459_32922, T459_34066, RDR1, T459_25176, MED20, T459_21399, T459_21639, T459_18829, T459_18931, T459_16936, T459_16937, T459_18095, T459_10020, T459_10266, T459_10565, T459_04264, T459_05028, T459_00391, T459_01903, T459_01911, T459_01902
RNA-directed RNA polymerase, and siRNA-mediated gene silencing: T459_00389, T459_34066, RDR1, MED20, T459_21399, T459_18829, T459_16936, T459_16937, T459_10020, T459_10266, T459_04264, T459_00391
Seven in absentia protein family, and Protein indeterminate-domain 1-16: T459_22022, T459_17361, T459_16485, T459_24711, T459_24421, T459_21552
RNA-directed RNA polymerase: T459_21399, T459_18829, T459_16936, T459_16937, T459_04264
Glycosyl hydrolases family 17, and Plasmodesmata-mediated intercellular transport: T459_19126, T459_35172, T459_33895, T459_28451, T459_13853
VASt domain, and Voltage-gated calcium channel activity: T459_10121, T459_20175, T459_30849, T459_13704, T459_03504
Mixed, incl. Transcription factor RADIALIS-like, and Intrinsic Pathway for Apoptosis: T459_25464, T459_06729, T459_06350, T459_09085, T459_10895, T459_35788, T459_34042, T459_31693, T459_29757, T459_27120, T459_28661, T459_19542, T459_17560, T459_13662, T459_13682, T459_13775, T459_14014, T459_14015, T459_14532, T459_14533, T459_07233, T459_07234, T459_10302, T459_04311, T459_06946, T459_00779, T459_03591
Mixed, incl. Transcription factor RADIALIS-like, and Intrinsic Pathway for Apoptosis: T459_25464, T459_06350, T459_09085, T459_10895, T459_34042, T459_31693, T459_29757, T459_27120, T459_19542, T459_17560, T459_13662, T459_13682, T459_14014, T459_14015, T459_14532, T459_14533, T459_07233, T459_07234, T459_10302, T459_06946, T459_00779, T459_03591
Mixed, incl. Transcription factor RADIALIS-like, and E3 ubiquitin-protein ligase MGRN1/RNF157-like: T459_25464, T459_06350, T459_09085, T459_10895, T459_34042, T459_29757, T459_27120, T459_17560, T459_13682, T459_14014, T459_14015, T459_14532, T459_14533, T459_07234, T459_10302, T459_03591
Mixed, incl. E3 ubiquitin-protein ligase MGRN1/RNF157-like, and Intrinsic Pathway for Apoptosis: T459_25464, T459_09085, T459_27120, T459_17560, T459_13682, T459_14015, T459_14532, T459_14533, T459_07234, T459_10302, T459_03591
Mixed, incl. E3 ubiquitin-protein ligase MGRN1/RNF157-like, and Protein SPIRAL1-like: T459_25464, T459_27120, T459_17560, T459_13682, T459_07234, T459_10302
Intrinsic Pathway for Apoptosis, and Protein CHUP1-like: T459_09085, T459_14015, T459_14532, T459_14533, T459_03591
Mixed, incl. Cortical microtubule, transverse to long axis, and Protein spinster-like: T459_06729, T459_35788, T459_28661, T459_13775, T459_04311
Mixed, incl. AT-hook motif nuclear-localized protein, and Mlo family: T459_24751, T459_30265, T459_00312, T459_16455, T459_35532, T459_33956, T459_30215, T459_31093, T459_28072, T459_26475, MLO-4, T459_21893, T459_19650, T459_20013, T459_20758, T459_17019, T459_14360, T459_11354, T459_12254, T459_08541, T459_04330, T459_04802, T459_05987, T459_06071, T459_01872
Mixed, incl. AT-hook motif nuclear-localized protein, and Catabolite repression: T459_16455, T459_35532, T459_30215, T459_31093, T459_28072, T459_26475, T459_21893, T459_19650, T459_17019, T459_11354, T459_12254, T459_08541, T459_04330, T459_06071, T459_01872
Mixed, incl. Catabolite repression, and Endoplasmic reticulum vesicle transporter: T459_16455, T459_35532, T459_30215, T459_28072, T459_26475, T459_21893, T459_19650, T459_12254, T459_08541, T459_01872
Mixed, incl. Catabolite repression, and Endoplasmic reticulum vesicle transporter: T459_35532, T459_30215, T459_21893, T459_19650, T459_08541
Mixed, incl. Serine/threonine-protein kinase-like protein CCR3/CCR4, and GAT domain: T459_16455, T459_28072, T459_26475, T459_12254, T459_01872
siRNA-mediated gene silencing, and RNA-directed RNA polymerase: T459_00389, RDR1, T459_10020, T459_10266, T459_00391
Mixed, incl. Negative regulation of ribosome biogenesis, and Protein of unknown function DUF2358: T459_30265, T459_33956, T459_20758, T459_14360, T459_05987
Mixed, incl. YhbY-like superfamily, and Protein unc-13 homologue: MLO, T459_21969, T459_20807, T459_06610, T459_10992, T459_08544, T459_08723, T459_01378, T459_14266, T459_18857, T459_34808, T459_34763, T459_31870, T459_29347, T459_27205, T459_28690, T459_25372, T459_21521, T459_21432, T459_21522, T459_17032, MLO-6, T459_13746, T459_14500, T459_15141, T459_11106, T459_11209, T459_13251, T459_13521, T459_07682, T459_07936, T459_10671, T459_05849, T459_06472, T459_02725, T459_03771
Mixed, incl. Protein unc-13 homologue, and Regulation of epidermal cell division: MLO, T459_20807, T459_06610, T459_10992, T459_08544, T459_08723, T459_14266, T459_34808, T459_34763, T459_31870, T459_29347, T459_27205, T459_25372, T459_21521, T459_21432, T459_21522, T459_17032, MLO-6, T459_13746, T459_15141, T459_11106, T459_11209, T459_13251, T459_13521, T459_07682, T459_10671, T459_05849, T459_02725, T459_03771
Mixed, incl. Regulation of epidermal cell division, and AT1G29970-like: T459_20807, T459_10992, T459_08544, T459_08723, T459_34808, T459_31870, T459_29347, T459_27205, T459_21432, T459_17032, MLO-6, T459_13746, T459_11106, T459_11209, T459_13251, T459_13521, T459_07682, T459_10671, T459_05849
Mixed, incl. Regulation of epidermal cell division, and AT1G29970-like: T459_08544, T459_08723, T459_34808, T459_31870, T459_29347, T459_21432, MLO-6, T459_13746, T459_11106, T459_13251, T459_13521, T459_07682, T459_10671, T459_05849
Mixed, incl. Protein of unknown function DUF1005, and Regulation of epidermal cell division: T459_08544, T459_08723, T459_31870, T459_29347, T459_13251
Mixed, incl. Munc13 homology 1, and UHRF1/2-like: T459_21432, MLO-6, T459_13746, T459_11106, T459_07682, T459_10671
Mixed, incl. Protein unc-13 homologue, and Regulation of epidermal cell division: MLO, T459_14266, T459_21521, T459_21522, T459_15141, T459_02725
Mixed, incl. APO domain, and CRS2-associated factor, plant: T459_21969, T459_18857, T459_28690, T459_14500, T459_07936
RNAi-mediated antiviral immune response, and Dicer dimerisation domain: T459_05024, T459_32922, T459_25176, T459_21639, T459_18931, T459_18095, T459_10565, T459_05028, T459_01903, T459_01911, T459_01902
Mixed, incl. Nucleoporin Nup186/Nup192/Nup205, and Protein indeterminate-domain 1-16: T459_06298, T459_09224, T459_33994, T459_34916, T459_30108, T459_31472, T459_31513, T459_27828, T459_21761, T459_20932, T459_11081, T459_11668, T459_07295, T459_07644, T459_09920, T459_01459, T459_03962
Mixed, incl. Nucleoporin Nup186/Nup192/Nup205, and Transcription factor IND-like: T459_34916, T459_30108, T459_31472, T459_31513, T459_27828, T459_20932, T459_11668, T459_07295, T459_09920, T459_01459, T459_03962
Mixed, incl. Nucleoporin Nup186/Nup192/Nup205, and AT-hook motif nuclear-localized protein: T459_31472, T459_31513, T459_27828, T459_07295, T459_01459
Mixed, incl. Dicer dimerisation domain, and piRNA metabolic process: T459_32922, T459_25176, T459_18931, T459_18095, T459_05028, T459_01903
Ethylene insensitive 3, and Leucine-rich repeat - CC (cysteine-containing) subfamily: T459_22127, T459_01849, T459_19143, T459_07822, T459_18026, T459_29247, T459_30124, T459_22633, T459_24562, T459_17099, T459_18027, T459_13783, T459_14951, T459_11090, T459_08797, T459_06638, T459_01512, T459_02196
Ethylene insensitive 3, and Leucine-rich repeat - CC (cysteine-containing) subfamily: T459_22127, T459_01849, T459_19143, T459_07822, T459_18026, T459_22633, T459_24562, T459_17099, T459_18027, T459_08797, T459_06638, T459_01512
Ethylene insensitive 3, and Natural resistance-associated macrophage protein: T459_22127, T459_07822, T459_18026, T459_22633, T459_24562, T459_18027
Zinc finger, double-stranded RNA binding, and Protein of unknown function, DUF604: T459_25982, T459_14574, T459_18163, T459_28791, T459_24167, T459_20011
Mixed, incl. KNOX2 domain , and Programmed cell death protein 4: T459_18609, T459_08335, T459_35835, T459_34929, T459_21920, MLO-7
Mixed, incl. Zinc finger protein JAGGED/STAMENLESS 1-like, and Protein WUSCHEL-like: T459_34692, T459_12007, T459_09931, T459_10724, T459_07205
Mixed, incl. GATA transcription factor TIFY-like, and cGMP binding: T459_25534, T459_14357, T459_15381, T459_08472, T459_07121
